Protein lipoylation via endogenous pathway in Rhodamnia argentea

Class: Protein modification. Proteins placed by automatic annotation (unreviewed entries).

Sub-pathway: protein N(6)-(lipoyl)lysine from octanoyl-[acyl-carrier-protein]
Step 2 of 2: lipoyl synthase (EC 2.8.1.8). Genes: LOC115727147 (A0A8B8MSX0), LOC115755722 (A0A8B8QXP3)
  [[Fe-S] cluster scaffold protein carrying a second [4Fe-4S](2+) cluster] + N(6)-octanoyl-L-lysyl-[protein] + 2 oxidized [2Fe-2S]-[ferredoxin] + 2 S-adenosyl-L-methionine + 4 H(+) = [[Fe-S] cluster scaffold protein] + N(6)-[(R)-dihydrolipoyl]-L-lysyl-[protein] + 4 Fe(3+) + 2 hydrogen sulfide + 2 5'-deoxyadenosine + 2 L-methionine + 2 reduced [2Fe-2S]-[ferredoxin] [RHEA:16585]

Not placed at a step:
Other members. Genes: LOC115728229 (A0A8B8MWE8), LOC115751304 (A0A8B8QFL5)
